# Protein translocation > nucleus > nucleocytoplasmic transport > cargo receptor activities

Organism: Asparagus officinalis
Source: MapMan bin assignment (PLAZA 5.0)

Protein translocation > nucleus > nucleocytoplasmic transport > cargo receptor activities > import karyopherin (IMPA) (6):
- evm.TU.AsparagusV1_08.3186.V1.1
- evm.TU.AsparagusV1_07.1369.V1.1
- evm.TU.AsparagusV1_07.1074.V1.1
- evm.TU.AsparagusV1_05.204.V1.1
- evm.TU.AsparagusV1_07.509.V1.1
- evm.TU.AsparagusV1_05.138.V1.1

Protein translocation > nucleus > nucleocytoplasmic transport > cargo receptor activities > export karyopherin (XPO2) (1):
evm.TU.AsparagusV1_02.2018.V1.1

Protein translocation > nucleus > nucleocytoplasmic transport > cargo receptor activities > export karyopherin (XPO3/XPOT) (1):
evm.TU.AsparagusV1_03.1317.V1.1

Protein translocation > nucleus > nucleocytoplasmic transport > cargo receptor activities > transport karyopherin (XPO4) (1):
- evm.TU.AsparagusV1_04.97.V1.1

Protein translocation > nucleus > nucleocytoplasmic transport > cargo receptor activities > transport karyopherin (XPO5) (1):
- evm.TU.AsparagusV1_Unassigned.845.V1.1

Protein translocation > nucleus > nucleocytoplasmic transport > cargo receptor activities > export karyopherin (XPO7) (2):
evm.TU.AsparagusV1_Unassigned.119.V1.1, evm.TU.AsparagusV1_Unassigned.118.V1.1

Protein translocation > nucleus > nucleocytoplasmic transport > cargo receptor activities > transport karyopherin (TNPO3) (2):
evm.TU.AsparagusV1_04.102.V1.1, evm.TU.AsparagusV1_09.1553.V1.1

Protein translocation > nucleus > nucleocytoplasmic transport > cargo receptor activities > transport karyopherin (PLANTKAP) (1):
evm.TU.AsparagusV1_08.3213.V1.1

Protein translocation > nucleus > nucleocytoplasmic transport > cargo receptor activities > import karyopherin (IMB1) (3):
evm.TU.AsparagusV1_06.714.V1.1, evm.TU.AsparagusV1_06.713.V1.1, evm.TU.AsparagusV1_07.575.V1.1

Protein translocation > nucleus > nucleocytoplasmic transport > cargo receptor activities > import karyopherin (IMB2) (1):
- evm.TU.AsparagusV1_04.2857.V1.1

Protein translocation > nucleus > nucleocytoplasmic transport > cargo receptor activities > import karyopherin (IMB3) (3):
- evm.TU.AsparagusV1_07.3754.V1.1
- evm.TU.AsparagusV1_03.1529.V1.1
- evm.TU.AsparagusV1_07.3755.V1.1

Protein translocation > nucleus > nucleocytoplasmic transport > cargo receptor activities > import karyopherin (IMB4) (1):
- evm.TU.AsparagusV1_07.3702.V1.1

Protein translocation > nucleus > nucleocytoplasmic transport > cargo receptor activities > import karyopherin (IMB5) (1):
evm.TU.AsparagusV1_05.2284.V1.1

Protein translocation > nucleus > nucleocytoplasmic transport > cargo receptor activities > import karyopherin (KA120) (1):
evm.TU.AsparagusV1_05.504.V1.1

Protein translocation > nucleus > nucleocytoplasmic transport > cargo receptor activities > import karyopherin (SAD2/EMA1) (1):
evm.TU.AsparagusV1_04.2037.V1.1

Protein translocation > nucleus > nucleocytoplasmic transport > cargo receptor activities > export karyopherin (XPO1) (1):
evm.TU.AsparagusV1_06.191.V1.1

Identifier: 23.5.1.2
Parent bin: Protein translocation > nucleus > nucleocytoplasmic transport
Child terms with annotated genes: Protein translocation > nucleus > nucleocytoplasmic transport > cargo receptor activities > import karyopherin (IMPA) (6); Protein translocation > nucleus > nucleocytoplasmic transport > cargo receptor activities > export karyopherin (XPO2) (1); Protein translocation > nucleus > nucleocytoplasmic transport > cargo receptor activities > export karyopherin (XPO3/XPOT) (1); Protein translocation > nucleus > nucleocytoplasmic transport > cargo receptor activities > transport karyopherin (XPO4) (1); Protein translocation > nucleus > nucleocytoplasmic transport > cargo receptor activities > transport karyopherin (XPO5) (1); Protein translocation > nucleus > nucleocytoplasmic transport > cargo receptor activities > export karyopherin (XPO7) (2); Protein translocation > nucleus > nucleocytoplasmic transport > cargo receptor activities > transport karyopherin (TNPO3) (2); Protein translocation > nucleus > nucleocytoplasmic transport > cargo receptor activities > transport karyopherin (PLANTKAP) (1); Protein translocation > nucleus > nucleocytoplasmic transport > cargo receptor activities > import karyopherin (IMB1) (3); Protein translocation > nucleus > nucleocytoplasmic transport > cargo receptor activities > import karyopherin (IMB2) (1); Protein translocation > nucleus > nucleocytoplasmic transport > cargo receptor activities > import karyopherin (IMB3) (3); Protein translocation > nucleus > nucleocytoplasmic transport > cargo receptor activities > import karyopherin (IMB4) (1); Protein translocation > nucleus > nucleocytoplasmic transport > cargo receptor activities > import karyopherin (IMB5) (1); Protein translocation > nucleus > nucleocytoplasmic transport > cargo receptor activities > import karyopherin (KA120) (1); Protein translocation > nucleus > nucleocytoplasmic transport > cargo receptor activities > import karyopherin (SAD2/EMA1) (1); Protein translocation > nucleus > nucleocytoplasmic transport > cargo receptor activities > export karyopherin (XPO1) (1)
